alpha-Linolenic acid metabolism - Klebsiella oxytoca KONIH1
KEGG pathway kok00592
Organism: Klebsiella oxytoca KONIH1 (Prokaryotes > Bacteria > Enterobacteria > Klebsiella)
Projected from a reference pathway through KEGG orthologs, so not all of it need apply to this organism.
Class: Metabolism > Lipid metabolism

Reactions:
* 3-Oxo-OPC8-CoA => OPC6-CoA. OPC6-CoA + Acetyl-CoA <=> CoA + 3-Oxo-OPC8-CoA (R07891, EC 2.3.1.16). Catalysed by acetyl-CoA acyltransferase: fadA (KONIH1_01300), fadI (KONIH1_20870).
* 3-Oxo-OPC6-CoA => OPC4-CoA. OPC4-CoA + Acetyl-CoA <=> CoA + 3-Oxo-OPC6-CoA (R07895, EC 2.3.1.16). Catalysed by acetyl-CoA acyltransferase: fadA, fadI.
* 3-Oxo-OPC4-CoA => (+)-7-Isojasmonic acid CoA. (+)-7-Isojasmonic acid CoA + Acetyl-CoA <=> CoA + 3-Oxo-OPC4-CoA (R07899, EC 2.3.1.16). Catalysed by acetyl-CoA acyltransferase: fadA, fadI.
* Phosphatidylcholine => (9Z,12Z,15Z)-Octadecatrienoic acid. Phosphatidylcholine + H2O <=> 1-Acyl-sn-glycero-3-phosphocholine + (9Z,12Z,15Z)-Octadecatrienoic acid (R07859, EC 3.1.1.4). Catalysed by phospholipase A1/A2: KONIH1_01175.
* Phosphatidylcholine => (9Z,12Z,15Z)-Octadecatrienoic acid. Phosphatidylcholine + H2O <=> 2-Acyl-sn-glycero-3-phosphocholine + (9Z,12Z,15Z)-Octadecatrienoic acid (R07860, EC 3.1.1.32). Catalysed by phospholipase A1/A2: KONIH1_01175.
